Organism: Micromonas commoda
Source: MapMan bin assignment (PLAZA 5.0)

Subgroup 1 (1):
MCO05G629

Trans-long-chain prenyl (1):
MCO03G218

MapMan bin: Coenzyme metabolism > prenylquinone biosynthesis > solanesyl diphosphate synthase activities
Identifier: 7.8.2
Parent bin: Coenzyme metabolism > prenylquinone biosynthesis
Child terms with annotated genes: Coenzyme metabolism > prenylquinone biosynthesis > solanesyl diphosphate synthase activities > solanesyl diphosphate synthase (SPS1/2) (1); Coenzyme metabolism > prenylquinone biosynthesis > solanesyl diphosphate synthase activities > trans-long-chain prenyl diphosphate synthase (PPPS) (1)
